A KEGG organism pathway
Organism: Melaminivora jejuensis (Prokaryotes > Bacteria > Betaproteobacteria > Melaminivora)
Projected from a reference pathway through KEGG orthologs, so not all of it need apply to this organism.

Interactions and regulation (reference wiring, genes placed by orthology):
LVC68_10070 [iscS] activates LVC68_04965 [TST]/LVC68_11895 [TST].
LVC68_10070 [iscS] activates LVC68_12550 [tusA].
LVC68_11475 [moaD] binds moeB.
LVC68_11475 [moaD] activates moaE.
LVC68_10070 [iscS] activates moeB.

Genes:
LVC68_10070: IscS subfamily cysteine desulfurase [K04487; EC 2.8.1.7]
LVC68_04965: sulfurtransferase [K01011; EC 2.8.1.1, 2.8.1.2]
LVC68_11895: sulfurtransferase [K01011; EC 2.8.1.1, 2.8.1.2]
LVC68_12550: sulfurtransferase TusA family protein [K04085; EC 2.8.1.-]
mnmA (LVC68_16385): tRNA 2-thiouridine(34) synthase MnmA [K00566; EC 2.8.1.13]
moaE (LVC68_11455): molybdopterin synthase catalytic subunit MoaE [K03635; EC 2.8.1.12]
moaA (LVC68_07085): GTP 3',8-cyclase MoaA [K03639; EC 4.1.99.22]
LVC68_11475: MoaD/ThiS family protein [K03636]
moeB (LVC68_03635): molybdopterin-synthase adenylyltransferase MoeB [K21029; EC 2.7.7.80]
moaC (LVC68_15735): cyclic pyranopterin monophosphate synthase MoaC [K03637; EC 4.6.1.17]
mog (LVC68_12405): molybdopterin adenylyltransferase [K03831; EC 2.7.7.75]
thiS (LVC68_12375): sulfur carrier protein ThiS [K03154]

The pathway described above: Sulfur relay system - Melaminivora jejuensis
KEGG pathway mje04122
Class: Genetic Information Processing > Folding, sorting and degradation

Ubiquitin and ubiquitin-like proteins (Ubls) are signalling messengers that control many cellular functions, such as cell proliferation, apoptosis, and DNA repair. It is suggested that Ub-protein modification evolved from prokaryotic sulfurtransfer systems. Molybdenum cofactor (Moco) and thiamin are sulfur-containing cofactors whose biosynthesis includes a key sulfur transfer step that uses unique sulfur carrier proteins, MoaD and ThiS. Ubiquitin, MoaD, and ThiS are all structurally related proteins whose C-termini are activated through adenylation by homologous E1-like enzymes. s2T biosynthesis may share similar chemistry with Moco and thiamin synthesis. In Saccharomyces cerevisiae, Urm1 and Uba4 function as part of a ubl protein conjugation system, though they have sequence homology to bacterial sulfur-transfer enzymes and the ability to function in sulfur transfer.
